Lipoate biosynthesis in Agrococcus sp. SGAir0287

Genome GCF_005484985.1 (Actinomycetota); 3 of 3 orthologous groups present.

- LipA, Lipoate synthase (COG0320; EC 2.8.1.8): C1N71_RS03440 (WP_137755135.1, 352 aa)
- LipB, Lipoate-protein ligase B (COG0321; EC 2.3.1.181): C1N71_RS03435 (WP_137755134.1, 220 aa)
- LplA, Lipoate-protein ligase A (COG0095; EC 6.3.1.20): C1N71_RS12720 (WP_137756744.1, 349 aa)
